Organism: Micromonospora avicenniae. Proteins placed by automatic annotation (unreviewed entries).

Sub-pathway: dimethylallyl diphosphate from (2E)-4-hydroxy-3-methylbutenyl diphosphate
Step 1 of 1: 4-hydroxy-3-methylbut-2-enyl diphosphate reductase (EC 1.17.7.4). Genes: ispH (SAMN05444858_111125, A0A1N7BPJ5)
  isopentenyl diphosphate + 2 oxidized [2Fe-2S]-[ferredoxin] + H2O = (2E)-4-hydroxy-3-methylbut-2-enyl diphosphate + 2 reduced [2Fe-2S]-[ferredoxin] + 2 H(+) [RHEA:24488]
  dimethylallyl diphosphate + 2 oxidized [2Fe-2S]-[ferredoxin] + H2O = (2E)-4-hydroxy-3-methylbut-2-enyl diphosphate + 2 reduced [2Fe-2S]-[ferredoxin] + 2 H(+) [RHEA:24825]
Step 1 of 1: 4-hydroxy-3-methylbut-2-enyl diphosphate reductase (EC 1.17.7.4). Genes: ispH (SAMN05444858_109112, A0A1N7AGQ3)
  dimethylallyl diphosphate + 2 oxidized [2Fe-2S]-[ferredoxin] + H2O = (2E)-4-hydroxy-3-methylbut-2-enyl diphosphate + 2 reduced [2Fe-2S]-[ferredoxin] + 2 H(+) [RHEA:24825]
  isopentenyl diphosphate + 2 oxidized [2Fe-2S]-[ferredoxin] + H2O = (2E)-4-hydroxy-3-methylbut-2-enyl diphosphate + 2 reduced [2Fe-2S]-[ferredoxin] + 2 H(+) [RHEA:24488]

Sub-pathway: dimethylallyl diphosphate from isopentenyl diphosphate
Step 1 of 1: isopentenyl-diphosphate Delta-isomerase (EC 5.3.3.2). Genes: idi (SAMN05444858_103291, A0A1N6UBF0)
  isopentenyl diphosphate = dimethylallyl diphosphate [RHEA:23284]

Pathway: dimethylallyl diphosphate biosynthesis (isoprenoid biosynthesis) in Micromonospora avicenniae.
